External stimuli response > pathogen > defense mechanisms > systemic acquired resistance (SAR) > pipecolic acid metabolism > cyclodeaminase (SARD4)
Capsicum annuum, MapMan bin assignment (PLAZA 5.0)

Identifier: 26.9.3.1.5.2
Parent bin: External stimuli response > pathogen > defense mechanisms > systemic acquired resistance (SAR) > pipecolic acid metabolism

Genes assigned to this bin (1):
- CAN.G204.25
